# Ubiquinone and other terpenoid-quinone biosynthesis - Acropora digitifera (stony coral)
KEGG pathway adf00130
Organism: Acropora digitifera (stony coral) (Eukaryotes > Animals > other Eumetazoa > Cnidarians)
Derived from the reference map by orthology, which does not show that the pathway is active here.
Class: Metabolism > Metabolism of cofactors and vitamins

Ubiquinone biosynthesis, eukaryotes, 4-hydroxybenzoate + polyprenyl-PP => ubiquinone (module M00128, partly present)
1) 4-Hydroxybenzoate + all-trans-Polyprenyl diphosphate => 4-Hydroxy-3-polyprenylbenzoate. all-trans-Polyprenyl diphosphate + 4-Hydroxybenzoate <=> 4-Hydroxy-3-polyprenylbenzoate + Diphosphate (R05000, EC 2.5.1.39). Catalysed by 4-hydroxybenzoate polyprenyltransferase: 107356226.
2) 4-Hydroxy-3-polyprenylbenzoate => 3,4-Dihydroxy-5-polyprenylbenzoate. 4-Hydroxy-3-polyprenylbenzoate + 2 Reduced [2Fe-2S] ferredoxin + Oxygen + 2 H+ <=> 3,4-Dihydroxy-5-polyprenylbenzoate + 2 Oxidized [2Fe-2S] ferredoxin + H2O (R08770, EC 1.14.15.45). Catalysed by 4-hydroxy-3-polyprenylbenzoate 5-hydroxylase / 2-methoxy-6-polyprenylphenol 4-hydroxylase: 107356668.
3) 3,4-Dihydroxy-5-polyprenylbenzoate => 3-Methoxy-4-hydroxy-5-polyprenylbenzoate. 3,4-Dihydroxy-5-polyprenylbenzoate + S-Adenosyl-L-methionine <=> 3-Methoxy-4-hydroxy-5-polyprenylbenzoate + S-Adenosyl-L-homocysteine (R08771, EC 2.1.1.114). Catalysed by polyprenyldihydroxybenzoate methyltransferase / 3-demethylubiquinol 3-O-methyltransferase: 107335639.
4) 3-Methoxy-4-hydroxy-5-polyprenylbenzoate => 2-Polyprenyl-6-methoxyphenol. 3-Methoxy-4-hydroxy-5-polyprenylbenzoate <=> 2-Polyprenyl-6-methoxyphenol + CO2 (R08772, EC 4.1.1.130). Catalysed by 4-hydroxy-3-methoxy-5-polyprenylbenzoate decarboxylase: 107332974.
5) 2-Polyprenyl-6-methoxyphenol => 2-Methoxy-6-all-trans-polyprenyl-1,4-benzoquinol. 2-Polyprenyl-6-methoxyphenol + 2 Reduced [2Fe-2S] ferredoxin + Oxygen + 2 H+ <=> 2-Methoxy-6-all-trans-polyprenyl-1,4-benzoquinol + 2 Oxidized [2Fe-2S] ferredoxin + H2O (R13426, EC 1.14.15.46). Catalysed by 4-hydroxy-3-polyprenylbenzoate 5-hydroxylase / 2-methoxy-6-polyprenylphenol 4-hydroxylase: 107356668.
6) 2-Methoxy-6-all-trans-polyprenyl-1,4-benzoquinol => 5-Methoxy-2-methyl-3-(all-trans-polyprenyl)benzene-1,4-diol. S-Adenosyl-L-methionine + 2-Methoxy-6-all-trans-polyprenyl-1,4-benzoquinol <=> S-Adenosyl-L-homocysteine + 5-Methoxy-2-methyl-3-(all-trans-polyprenyl)benzene-1,4-diol (R09737, EC 2.1.1.201). Catalysed by 2-methoxy-6-polyprenyl-1,4-benzoquinol methylase: 107347775.
7) 5-Methoxy-2-methyl-3-(all-trans-polyprenyl)benzene-1,4-diol <=> 2-Polyprenyl-3-methyl-6-methoxy-1,4-benzoquinone. Reaction R13456. No gene is listed for this step.
8) 2-Polyprenyl-3-methyl-6-methoxy-1,4-benzoquinone => 2-Polyprenyl-3-methyl-5-hydroxy-6-methoxy-1,4-benzoquinone. Reaction R13408. No gene is listed for this step.
9) 2-Polyprenyl-3-methyl-5-hydroxy-6-methoxy-1,4-benzoquinone <=> Ubiquinone. 2-Polyprenyl-3-methyl-5-hydroxy-6-methoxy-1,4-benzoquinone + S-Adenosyl-L-methionine <=> Ubiquinone + S-Adenosyl-L-homocysteine (R08781, EC 2.1.1.64). Catalysed by polyprenyldihydroxybenzoate methyltransferase / 3-demethylubiquinol 3-O-methyltransferase: 107335639.

Further reactions
- Phylloquinol => Vitamin K1 epoxide. Gla protein + Vitamin K1 epoxide + H2O <=> Gla protein precursor + Phylloquinol + CO2 + Oxygen (R05144, EC 4.1.1.90). Catalysed by vitamin K-dependent gamma-carboxylase: 107336790.
- Vitamin K1 epoxide => Phylloquinone. Phylloquinone + Oxidized dithiothreitol + H2O <=> Vitamin K1 epoxide + Dithiothreitol (R03511, EC 1.17.4.4). Catalysed by vitamin-K-epoxide reductase (warfarin-sensitive): 107340505.
- Menaquinol => 2,3-Epoxymenaquinone. 2,3-Epoxymenaquinone + Gla protein + H2O <=> Menaquinol + Gla protein precursor + CO2 + Oxygen (R09991, EC 4.1.1.90). Catalysed by vitamin K-dependent gamma-carboxylase: 107336790.
- 2,3-Epoxymenaquinone => Menaquinone. 2,3-Epoxymenaquinone + Dithiothreitol <=> Menaquinone + Oxidized dithiothreitol + H2O (R09992, EC 1.17.4.4). Catalysed by vitamin-K-epoxide reductase (warfarin-sensitive): 107340505.
- L-Tyrosine => 3-(4-Hydroxyphenyl)pyruvate. L-Tyrosine + 2-Oxoglutarate <=> 3-(4-Hydroxyphenyl)pyruvate + L-Glutamate (R00734, EC 2.6.1.5). Catalysed by tyrosine aminotransferase: 107335023, 107348167.
- 3-(4-Hydroxyphenyl)pyruvate => Homogentisate. 3-(4-Hydroxyphenyl)pyruvate + Oxygen <=> Homogentisate + CO2 (R02521, EC 1.13.11.27). Catalysed by 4-hydroxyphenylpyruvate dioxygenase: 107335317, 107355594.
- 4-Coumarate => p-Coumaroyl-CoA. ATP + 4-Coumarate + CoA <=> AMP + Diphosphate + p-Coumaroyl-CoA (R01616, EC 6.2.1.12). Catalysed by 4-coumarate--CoA ligase: 107334771, 107358166.
- 2-Hexaprenyl-3-methyl-5-hydroxy-6-methoxy-1,4-benzoquinone => Ubiquinone. 2-Hexaprenyl-3-methyl-5-hydroxy-6-methoxy-1,4-benzoquinone + S-Adenosyl-L-methionine <=> Ubiquinone-6 + S-Adenosyl-L-homocysteine (R02175, EC 2.1.1.64). Catalysed by polyprenyldihydroxybenzoate methyltransferase / 3-demethylubiquinol 3-O-methyltransferase: 107335639.
- S-Adenosyl-L-methionine + 3-Demethylubiquinone-9 <=> S-Adenosyl-L-homocysteine + Ubiquinone-9 (R07235, EC 2.1.1.64). Catalysed by polyprenyldihydroxybenzoate methyltransferase / 3-demethylubiquinol 3-O-methyltransferase: 107335639.
- 2-Polyprenyl-6-methoxyphenol + Oxygen <=> 2-Polyprenyl-6-methoxy-1,4-benzoquinone + H2O (R08773, EC 1.14.13.-). Catalysed by 4-hydroxy-3-polyprenylbenzoate 5-hydroxylase / 2-methoxy-6-polyprenylphenol 4-hydroxylase: 107356668.
- 2-Polyprenyl-6-methoxy-1,4-benzoquinone + S-Adenosyl-L-methionine <=> 2-Polyprenyl-3-methyl-6-methoxy-1,4-benzoquinone + S-Adenosyl-L-homocysteine (R08774). Catalysed by 2-methoxy-6-polyprenyl-1,4-benzoquinol methylase: 107347775.
